Pathway: Fatty acid biosynthesis - Sphingobacterium paramultivorum
KEGG pathway spay00061
Organism: Sphingobacterium paramultivorum (Prokaryotes > Bacteria > Bacteroidota > Sphingobacterium)
Derived from the reference map by orthology, which does not show that the pathway is active here.
Only part of this genome's gene assignments is listed here.
Class: Metabolism > Lipid metabolism

Reactions
* Acetyl-[acyl-carrier protein] + Malonyl-[acyl-carrier protein] => Acetoacetyl-[acp]. Acetyl-[acyl-carrier protein] + Malonyl-[acyl-carrier protein] <=> Acetoacetyl-[acp] + CO2 + Acyl-carrier protein (R04355, EC 2.3.1.179). Catalysed by 3-oxoacyl-[acyl-carrier-protein] synthase II: fabF (HS960_12130), fabF (HS960_18450).
* Butyryl-[acp] + Malonyl-[acyl-carrier protein] => 3-Oxohexanoyl-[acp]. Butyryl-[acp] + Malonyl-[acyl-carrier protein] <=> 3-Oxohexanoyl-[acp] + CO2 + Acyl-carrier protein (R04952, EC 2.3.1.179). Catalysed by 3-oxoacyl-[acyl-carrier-protein] synthase II: fabF.
* Hexanoyl-[acp] + Malonyl-[acyl-carrier protein] => 3-Oxooctanoyl-[acp]. Hexanoyl-[acp] + Malonyl-[acyl-carrier protein] <=> 3-Oxooctanoyl-[acp] + CO2 + Acyl-carrier protein (R04957, EC 2.3.1.179). Catalysed by 3-oxoacyl-[acyl-carrier-protein] synthase II: fabF.
* Octanoyl-[acp] + Malonyl-[acyl-carrier protein] => 3-Oxodecanoyl-[acp]. Octanoyl-[acp] + Malonyl-[acyl-carrier protein] <=> 3-Oxodecanoyl-[acp] + CO2 + Acyl-carrier protein (R04960, EC 2.3.1.179). Catalysed by 3-oxoacyl-[acyl-carrier-protein] synthase II: fabF.
* Decanoyl-[acp] + Malonyl-[acyl-carrier protein] => 3-Oxododecanoyl-[acp]. Decanoyl-[acp] + Malonyl-[acyl-carrier protein] <=> 3-Oxododecanoyl-[acp] + CO2 + Acyl-carrier protein (R04963, EC 2.3.1.179). Catalysed by 3-oxoacyl-[acyl-carrier-protein] synthase II: fabF.
* Dodecanoyl-[acyl-carrier protein] + Malonyl-[acyl-carrier protein] => 3-Oxotetradecanoyl-[acp]. Dodecanoyl-[acyl-carrier protein] + Malonyl-[acyl-carrier protein] <=> 3-Oxotetradecanoyl-[acp] + CO2 + Acyl-carrier protein (R04726, EC 2.3.1.179). Catalysed by 3-oxoacyl-[acyl-carrier-protein] synthase II: fabF.
* Tetradecanoyl-[acp] + Malonyl-[acyl-carrier protein] => 3-Oxohexadecanoyl-[acp]. Tetradecanoyl-[acp] + Malonyl-[acyl-carrier protein] <=> 3-Oxohexadecanoyl-[acp] + CO2 + Acyl-carrier protein (R04968, EC 2.3.1.179). Catalysed by 3-oxoacyl-[acyl-carrier-protein] synthase II: fabF.
* Acetyl-CoA <=> Malonyl-CoA. ATP + Acetyl-CoA + HCO3- <=> ADP + Orthophosphate + Malonyl-CoA (R00742, EC 6.4.1.2). Catalysed by acetyl-CoA carboxylase, biotin carboxylase subunit: accC (HS960_16430).
* Acyl-[acyl-carrier protein] + Malonyl-[acyl-carrier protein] => 3-Oxoacyl-[acyl-carrier protein]. Acyl-[acyl-carrier protein] + Malonyl-[acyl-carrier protein] <=> 3-Oxoacyl-[acyl-carrier protein] + CO2 + Acyl-carrier protein (R02768, EC 2.3.1.179). Catalysed by 3-oxoacyl-[acyl-carrier-protein] synthase II: fabF.
* Hexadecanoyl-[acp] + Malonyl-[acyl-carrier protein] => 3-Oxostearoyl-[acp]. Hexadecanoyl-[acp] + Malonyl-[acyl-carrier protein] <=> 3-Oxostearoyl-[acp] + Acyl-carrier protein + CO2 (R07762, EC 2.3.1.179). Catalysed by 3-oxoacyl-[acyl-carrier-protein] synthase II: fabF.
